Organism: Eragrostis curvula
Source: MapMan bin assignment (PLAZA 5.0)

Genes assigned to this bin (1):
- EJB05_07259

MapMan bin: Cell cycle organisation > mitosis and meiosis > sister chromatid separation > spindle assembly checkpoint machinery > checkpoint protein (RAD17)
Identifier: 13.3.4.5.8
Parent bin: Cell cycle organisation > mitosis and meiosis > sister chromatid separation > spindle assembly checkpoint machinery
